Organism: Roseivivax lentus. Proteins placed by automatic annotation (unreviewed entries).

Sub-pathway: malonyl-CoA from acetyl-CoA
Step 1 of 1: biotin carboxylase (EC 6.3.4.14). Genes: SAMN05421759_1234 (A0A1N7PZ69)
  N(6)-biotinyl-L-lysyl-[protein] + hydrogencarbonate + ATP = N(6)-carboxybiotinyl-L-lysyl-[protein] + ADP + phosphate + H(+) [RHEA:13501]
Step 1 of 1: acetyl-CoA carboxytransferase (EC 2.1.3.15). Genes: accA (SAMN05421759_101465, A0A1N7K561), accD (SAMN05421759_104194, A0A1N7MCK9)
  N(6)-carboxybiotinyl-L-lysyl-[protein] + acetyl-CoA = N(6)-biotinyl-L-lysyl-[protein] + malonyl-CoA [RHEA:54728]

Pathway: malonyl-CoA biosynthesis (lipid metabolism) in Roseivivax lentus.
